Organism: Setaria viridis
Source: MapMan bin assignment (PLAZA 5.0)

Genes assigned to this bin (2):
- LOC117853344 (cytoplasmic 60S subunit biogenesis factor REI1 homolog 1)
- LOC117852754 (cytoplasmic 60S subunit biogenesis factor REI1 homolog 1)

MapMan bin: Protein biosynthesis > ribosome biogenesis > large ribosomal subunit (LSU) > LSU processome > 60S ribosomal subunit cytoplasmic maturation > maturation factor (REIL)
Identifier: 17.1.2.2.3.2
Parent bin: Protein biosynthesis > ribosome biogenesis > large ribosomal subunit (LSU) > LSU processome > 60S ribosomal subunit cytoplasmic maturation
